Acarbose and validamycin biosynthesis - Aliivibrio fischeri MJ11
KEGG pathway vfm00525
Organism: Aliivibrio fischeri MJ11 (Prokaryotes > Bacteria > other Gammaproteobacteria > Aliivibrio)
Projected from a reference pathway through KEGG orthologs, so not all of it need apply to this organism.
Class: Metabolism > Biosynthesis of other secondary metabolites

Reactions:
D-Glucose 1-phosphate => dTDP-glucose. dTTP + D-Glucose 1-phosphate <=> Diphosphate + dTDP-glucose (R02328, EC 2.7.7.24). Catalysed by glucose-1-phosphate thymidylyltransferase: rfbA (VFMJ11_0158).
dTDP-glucose => dTDP-4-oxo-6-deoxy-D-glucose. dTDP-glucose <=> dTDP-4-oxo-6-deoxy-D-glucose + H2O (R06513, EC 4.2.1.46). Catalysed by dTDP-glucose 4,6-dehydratase: rfbB (VFMJ11_0157).
